Protein translocation > mitochondrion > outer mitochondrion membrane TOM translocation system > component Tom22
Quercus lobata, MapMan bin assignment (PLAZA 5.0)

Identifier: 23.2.1.4
Parent bin: Protein translocation > mitochondrion > outer mitochondrion membrane TOM translocation system

Genes assigned to this bin (2):
- QL12p002452
- LOC115995169 (mitochondrial import receptor subunit TOM9-2-like)
